Steroid biosynthesis in Urocolius indicus

Class: Lipid metabolism. Proteins placed by automatic annotation (unreviewed entries).

Other members. Genes: Cyp17a1 (UROIND_R04477, A0A852LBQ4)
